A KEGG organism pathway
Organism: Campylobacter hepaticus (Prokaryotes > Bacteria > Campylobacterota > Campylobacter)
Genes are placed on KEGG's reference pathway by orthology. The organism may not use every step.
Only part of this genome's gene assignments is listed here.

[Reaction sequence 1 (genes listed for only part of it)]
Step 1: Pyruvate => (R)-2-Methylmalate. Reaction R07399.
Step 2: (R)-2-Methylmalate <=> 2-Methylmaleate. (R)-2-Methylmalate <=> 2-Methylmaleate + H2O (R03896, EC 4.2.1.35). Catalysed by 3-isopropylmalate/(R)-2-methylmalate dehydratase large subunit: leuC (A2J15_006010); 3-isopropylmalate/(R)-2-methylmalate dehydratase small subunit: leuD (A2J15_006015).
Step 3: 2-Methylmaleate <=> D-erythro-3-Methylmalate. 2-Methylmaleate + H2O <=> D-erythro-3-Methylmalate (R03898, EC 4.2.1.35). Catalysed by 3-isopropylmalate/(R)-2-methylmalate dehydratase large subunit: leuC; 3-isopropylmalate/(R)-2-methylmalate dehydratase small subunit: leuD.
Step 4: D-erythro-3-Methylmalate <=> 2-Oxobutanoate. 2-Oxobutanoate + CO2 + NADH + H+ <=> D-erythro-3-Methylmalate + NAD+ (R00994, EC 1.1.1.85). Catalysed by 3-isopropylmalate dehydrogenase: leuB (A2J15_006005).

[Further reactions]
- Pyruvate => (S)-2-Acetolactate. (S)-2-Acetolactate + CO2 <=> 2 Pyruvate (R00226, EC 2.2.1.6). Catalysed by acetolactate synthase I/II/III large subunit: A2J15_003750; acetolactate synthase I/III small subunit: A2J15_003745.
- Itaconate <=> Itaconyl-CoA. ATP + Itaconate + CoA <=> ADP + Orthophosphate + Itaconyl-CoA (R02404, EC 6.2.1.5). Catalysed by succinyl-CoA synthetase alpha subunit: A2J15_004430; succinyl-CoA synthetase beta subunit: A2J15_004435.

Name of this pathway: C5-Branched dibasic acid metabolism - Campylobacter hepaticus
KEGG pathway chw00660
Class: Metabolism > Carbohydrate metabolism
